# Photosynthesis > calvin cycle > ribulose-1,5-bisphosphat carboxylase/oxygenase (RuBisCo) activity > RuBisCo assembly > CPN60 chaperonin heterodimer

Organism: Cardamine hirsuta
Source: MapMan bin assignment (PLAZA 5.0)

Photosynthesis > calvin cycle > ribulose-1,5-bisphosphat carboxylase/oxygenase (RuBisCo) activity > RuBisCo assembly > CPN60 chaperonin heterodimer > subunit alpha (2):
CARHR120720, CARHR194180

Photosynthesis > calvin cycle > ribulose-1,5-bisphosphat carboxylase/oxygenase (RuBisCo) activity > RuBisCo assembly > CPN60 chaperonin heterodimer > subunit beta (3):
- CARHR025680
- CARHR045160
- CARHR270140

Identifier: 1.2.1.2.1
Parent bin: Photosynthesis > calvin cycle > ribulose-1,5-bisphosphat carboxylase/oxygenase (RuBisCo) activity > RuBisCo assembly
Child terms with annotated genes: Photosynthesis > calvin cycle > ribulose-1,5-bisphosphat carboxylase/oxygenase (RuBisCo) activity > RuBisCo assembly > CPN60 chaperonin heterodimer > subunit alpha (2); Photosynthesis > calvin cycle > ribulose-1,5-bisphosphat carboxylase/oxygenase (RuBisCo) activity > RuBisCo assembly > CPN60 chaperonin heterodimer > subunit beta (3)
